A KEGG organism pathway
Organism: Pseudoalteromonas lipolytica (Prokaryotes > Bacteria > other Gammaproteobacteria > Pseudoalteromonas)
Genes are placed on KEGG's reference pathway by orthology. The organism may not use every step.

Reactions:
- 2,5-Dichloro-carboxymethylenebut-2-en-4-olide => 2,5-Dichloro-4-oxohex-2-enedioate. 2,5-Dichloro-carboxymethylenebut-2-en-4-olide + H2O <=> 2,5-Dichloro-4-oxohex-2-enedioate (R06835, EC 3.1.1.45). Catalysed by carboxymethylenebutenolidase: D0907_11355.
- cis-2-Chloro-4-carboxymethylenebut-2-en-1,4-olide => 2-Chloromaleylacetate. cis-2-Chloro-4-carboxymethylenebut-2-en-1,4-olide + H2O <=> 2-Chloromaleylacetate (R05511, EC 3.1.1.45). Catalysed by carboxymethylenebutenolidase: D0907_11355.
- trans-4-Carboxymethylenebut-2-en-4-olide => 2-Maleylacetate. trans-4-Carboxymethylenebut-2-en-4-olide + H2O <=> 2-Maleylacetate (R06838, EC 3.1.1.45). Catalysed by carboxymethylenebutenolidase: D0907_11355.
- cis-4-Carboxymethylenebut-2-en-4-olide => 2-Maleylacetate. cis-4-Carboxymethylenebut-2-en-4-olide + H2O <=> 2-Maleylacetate (R03893, EC 3.1.1.45). Catalysed by carboxymethylenebutenolidase: D0907_11355.
- Protoanemonin => cis-Acetylacrylate. Protoanemonin + H2O <=> cis-Acetylacrylate (R05510, EC 3.1.1.45). Catalysed by carboxymethylenebutenolidase: D0907_11355.
- 2,3,5-Trichlorodienelactone => 2,3,5-Trichloromaleylacetate. 2,3,5-Trichlorodienelactone + H2O <=> 2,3,5-Trichloromaleylacetate (R09136, EC 3.1.1.45). Catalysed by carboxymethylenebutenolidase: D0907_11355.

The pathway described above: Chlorocyclohexane and chlorobenzene degradation - Pseudoalteromonas lipolytica
KEGG pathway pdj00361
Class: Metabolism > Xenobiotics biodegradation and metabolism
